L-proline degradation into L-glutamate in Cadophora malorum

Class: Amino-acid degradation. Proteins placed by automatic annotation (unreviewed entries).

Sub-pathway: L-glutamate from L-proline
Step 2 of 2: L-glutamate gamma-semialdehyde dehydrogenase (EC 1.2.1.88). Genes: IFR04_008497 (A0A8H7TFT2), IFR04_001227 (A0A8H8BVL8)
  L-glutamate 5-semialdehyde + NAD(+) + H2O = L-glutamate + NADH + 2 H(+) [RHEA:30235]
